One subsystem of EMBL GEMs Saccharomonospora glauca K62, a genome-scale metabolic model of Saccharomonospora glauca K62: 71 reactions and 2 genes.
The model file names no subsystems; reactions are grouped by the subsystem or pathway that their identifiers have in BiGG, VMH, KEGG or MetaCyc, so a group may be only a fragment of its pathway.

reaction | equation | compartment | EC | gene rule | PMID
3 hydroxyphenylacetic acid transport via diffusion extracellular to periplasm | 3 Hydroxyphenylacetic acid [extracellular space] <=> 3 Hydroxyphenylacetic acid [periplasm] | several | - | WP_005465037.1 | -
LalaDgluMdap (tripeptide) transport via diffusion (extracellular to periplasm) | L-alanine-D-glutamate-meso-2,6-diaminoheptanedioate [extracellular space] <=> L-alanine-D-glutamate-meso-2,6-diaminoheptanedioate [periplasm] | several | - | - | -
N-Acetyl-D-glucosamine transport via diffusion (extracellular to periplasm) | N-Acetyl-D-glucosamine [extracellular space] <=> N-Acetyl-D-glucosamine [periplasm] | several | - | - | -
Acetate transport via diffusion (extracellular to periplasm) | Acetate [extracellular space] <=> Acetate [periplasm] | several | - | WP_005466515.1 | -
Agmatine transport via diffusion (extracellular to periplasm) | Agmatine [extracellular space] <=> Agmatine [periplasm] | several | - | - | -
Alpha-ketoglutarate transport via diffusion (extracellular to periplasm) | 2-Oxoglutarate [extracellular space] <=> 2-Oxoglutarate [periplasm] | several | - | - | -
GlcNAc-anhMurNAc transport via diffusion (extracellular to periplasm) | N-Acetyl-D-glucosamine(anhydrous)N-Acetylmuramic acid [extracellular space] <=> N-Acetyl-D-glucosamine(anhydrous)N-Acetylmuramic acid [periplasm] | several | - | - | -
L-arginine transport via diffusion (extracellular to periplasm) | L-Arginine [extracellular space] <=> L-Arginine [periplasm] | several | - | - | -
Arsenite transport via diffusion (extracellular to periplasm) | Arsenite [extracellular space] <=> Arsenite [periplasm] | several | - | - | -
Butanesulfonate transport via diffusion (extracellular to periplasm) | Butanesulfonate [extracellular space] <=> Butanesulfonate [periplasm] | several | - | WP_005466515.1 | -
Butyrate transport via diffusion (extracellular to periplasm) | Butyrate (n-C4:0) [extracellular space] <=> Butyrate (n-C4:0) [periplasm] | several | - | WP_005466515.1 | -
Calcium (Ca+2) transport via diffusion (extracellular to periplasm) | Calcium [extracellular space] <=> Calcium [periplasm] | several | 3.6.3.8 | WP_005466515.1 | -
Cadmium (Cd+2) transport via diffusion (extracellular to periplasm) | Cadmium [extracellular space] <=> Cadmium [periplasm] | several | - | WP_005466515.1 | -
L-Cysteinylglycine transport via diffusion (extracellular to periplasm) | Cys-Gly [extracellular space] <=> Cys-Gly [periplasm] | several | - | - | -
Choline transport via diffusion (extracellular to periplasm) | Choline [extracellular space] <=> Choline [periplasm] | several | - | - | -
Cellobiose transport transport via diffusion extracellular to periplasm | Cellobiose [extracellular space] <=> Cellobiose [periplasm] | several | - | WP_005465037.1 | -
Cellobiose transport via permease | Cellobiose [periplasm] => Cellobiose [cytosol] | several | - | - | -
Chloride (Cl-1) transport via diffusion (extracellular to periplasm) | Chloride [extracellular space] <=> Chloride [periplasm] | several | - | WP_005466515.1 | -
CO2 transport via diffusion (extracellular to periplasm) | CO2 [extracellular space] <=> CO2 [periplasm] | several | - | WP_005466515.1 | -
Cobalt (Co+2) transport via diffusion (extracellular to periplasm) | Co2+ [extracellular space] <=> Co2+ [periplasm] | several | - | WP_005466515.1 | -
Copper (Cu+2) transport via diffusion (extracellular to periplasm) | Cu2+ [extracellular space] <=> Cu2+ [periplasm] | several | - | WP_005466515.1 | -
Copper (Cu+1) transport via diffusion (extracellular to periplasm) | Cu+ [extracellular space] <=> Cu+ [periplasm] | several | - | WP_005466515.1 | -
D-arabinose transport via diffusion (extracellular to periplasm) | D Arabinose [extracellular space] <=> D Arabinose [periplasm] | several | - | WP_005465037.1 | -
Decanoate transport via diffusion (extracellular to periplasm) | Decanoate (n-C10:0) [extracellular space] <=> Decanoate (n-C10:0) [periplasm] | several | - | - | -
Ethanesulfonate transport via diffusion (extracellular to periplasm) | Ethanesulfonate [extracellular space] <=> Ethanesulfonate [periplasm] | several | - | WP_005466515.1 | -
Ethanol transport via diffusion (extracellular to periplasm) | Ethanol [extracellular space] <=> Ethanol [periplasm] | several | - | WP_005466515.1 | -
Iron (II) transport via diffusion (extracellular to periplasm) | Fe2+ [extracellular space] <=> Fe2+ [periplasm] | several | - | WP_005466515.1 | -
Iron (III) transport via diffusion (extracellular to periplasm) | Fe3+ [extracellular space] <=> Fe3+ [periplasm] | several | - | WP_005466515.1 | -
Formate transport via diffusion (extracellular to periplasm) | Formate [extracellular space] <=> Formate [periplasm] | several | - | WP_005466515.1 | -
Glycero-3-phosphoethanolamine transport via diffusion (extracellular to periplasm) | Sn-Glycero-3-phosphoethanolamine [extracellular space] <=> Sn-Glycero-3-phosphoethanolamine [periplasm] | several | - | - | -
D-galactarte transport via diffusion (extracellular to periplasm) | D-Galactarate [extracellular space] <=> D-Galactarate [periplasm] | several | - | - | -
D-galacturonate transport via diffusion (extracellular to periplasm) | D-Galacturonate [extracellular space] <=> D-Galacturonate [periplasm] | several | - | WP_005466515.1 | -
D-glucuronat transport via diffusion (extracellular to periplasm) | D-Glucuronate [extracellular space] <=> D-Glucuronate [periplasm] | several | - | WP_005466515.1 | -
Glycine betaine transport via diffusion (extracellular to periplasm) | Glycine betaine [extracellular space] <=> Glycine betaine [periplasm] | several | - | - | -
Glycerol transport via diffusion (extracellular to periplasm) | Glycerol [extracellular space] <=> Glycerol [periplasm] | several | - | WP_005466515.1 | -
H2O transport via diffusion (extracellular to periplasm) | H2O [extracellular space] <=> H2O [periplasm] | several | - | WP_005466515.1 (can also be spontaneous) | -
Hydrogen transport via diffusion (extracellular to periplasm) | H2 [extracellular space] <=> H2 [periplasm] | several | - | WP_005466515.1 | -
Mercury (Hg+2) transport via diffusion (extracellular to periplasm) | Hg2+ [extracellular space] <=> Hg2+ [periplasm] | several | - | - | -
Proton transport via diffusion (extracellular to periplasm) | H+ [extracellular space] <=> H+ [periplasm] | several | - | WP_005466515.1 | -
Hypoxanthine transport via diffusion (extracellular to periplasm) | Hypoxanthine [extracellular space] <=> Hypoxanthine [periplasm] | several | - | WP_005466515.1 | -
L-isoleucine transport via diffusion (extracellular to periplasm) | L-Isoleucine [extracellular space] <=> L-Isoleucine [periplasm] | several | - | WP_005466515.1 | -
Isethionate transport via diffusion (extracellular to periplasm) | Isethionic acid [extracellular space] <=> Isethionic acid [periplasm] | several | - | WP_005466515.1 | -
Potassium transport via diffusion (extracellular to periplasm) | Potassium [extracellular space] <=> Potassium [periplasm] | several | - | WP_005466515.1 | -
Lactose transport via diffusion (extracellular to periplasm) | Lactose [extracellular space] <=> Lactose [periplasm] | several | - | - | -
L-leucine transport via diffusion (extracellular to periplasm) | L-Leucine [extracellular space] <=> L-Leucine [periplasm] | several | - | WP_005466515.1 | -
L-lysine transport via diffusion (extracellular to periplasm) | L-Lysine [extracellular space] <=> L-Lysine [periplasm] | several | - | WP_005466515.1 | -
Methanol transport via diffusion (extracellular to periplasm) | Methanol [extracellular space] <=> Methanol [periplasm] | several | - | WP_005466515.1 | -
Magnesium (Mg+2) transport via diffusion (extracellular to periplasm) | Magnesium [extracellular space] <=> Magnesium [periplasm] | several | - | WP_005466515.1 | -
Manganese (Mn+2) transport via diffusion (extracellular to periplasm) | Mn2+ [extracellular space] <=> Mn2+ [periplasm] | several | - | WP_005466515.1 | -
Methanesulfonate transport via diffusion (extracellular to periplasm) | Methanesulfonate [extracellular space] <=> Methanesulfonate [periplasm] | several | - | WP_005466515.1 | -
Sodium transport via diffusion (extracellular to periplasm) | Sodium [extracellular space] <=> Sodium [periplasm] | several | - | WP_005466515.1 | -
Ammonia transport via diffusion (extracellular to periplasm) | Ammonium [extracellular space] <=> Ammonium [periplasm] | several | - | WP_005466515.1 (can also be spontaneous) | -
Nickel transport via diffusion (extracellular to periplasm) | Nickel [extracellular space] <=> Nickel [periplasm] | several | - | WP_005466515.1 | -
Nitrite transport via diffusion (extracellular to periplasm) | Nitrite [extracellular space] <=> Nitrite [periplasm] | several | - | WP_005466515.1 | -
Nitrate transport via diffusion (extracellular to periplasm) | Nitrate [extracellular space] <=> Nitrate [periplasm] | several | - | WP_005466515.1 | -
Octanoate transport via diffusion (extracellular to periplasm) | Octanoate (n-C8:0) [extracellular space] <=> Octanoate (n-C8:0) [periplasm] | several | - | - | -
Phosphate transport via diffusion (extracellular to periplasm) | Phosphate [extracellular space] <=> Phosphate [periplasm] | several | - | WP_005466515.1 | -
Propionate transport via diffusion | Propionate (n-C3:0) [extracellular space] <=> Propionate (n-C3:0) [periplasm] | several | - | WP_005466515.1 | -
L-Prolinylglycine transport via diffusion (extracellular to periplasm) | L-Prolinylglycine [extracellular space] <=> L-Prolinylglycine [periplasm] | several | - | - | -
Pyruvate transport via diffusion (extracellular to periplasm) | Pyruvate [extracellular space] <=> Pyruvate [periplasm] | several | - | WP_005466515.1 | -
Ribose transport via diffusion (extracellular to periplasm) | D-Ribose [extracellular space] <=> D-Ribose [periplasm] | several | - | - | -
Shikimate transport via diffusion (extracellular to periplasm) | Shikimate [extracellular space] <=> Shikimate [periplasm] | several | - | - | -
Sulfate transport via diffusion (extracellular to periplasm) | Sulfate [extracellular space] <=> Sulfate [periplasm] | several | - | WP_005466515.1 | -
Sulfoaceate transport via diffusion (extracellular to periplasm) | Sulfoacetate [extracellular space] <=> Sulfoacetate [periplasm] | several | - | WP_005466515.1 | -
D-tartrate transport via diffusion (extracellular to periplasm) | D-tartrate [extracellular space] <=> D-tartrate [periplasm] | several | - | - | -
Taurine transport via diffusion (extracellular to periplasm) | Taurine [extracellular space] <=> Taurine [periplasm] | several | - | WP_005466515.1 | -
L-threonine transport via diffusion (extracellular to periplasm) | L-Threonine [extracellular space] <=> L-Threonine [periplasm] | several | - | - | -
Thiosulfate transport via diffusion (extracellular to periplasm) | Thiosulfate [extracellular space] <=> Thiosulfate [periplasm] | several | - | WP_005466515.1 | -
L-tyrosine transport via diffusion (extracellular to periplasm) | L-Tyrosine [extracellular space] <=> L-Tyrosine [periplasm] | several | - | - | -
L-valine transport via diffusion (extracellular to periplasm) | L-Valine [extracellular space] <=> L-Valine [periplasm] | several | - | WP_005466515.1 | -
Zinc (Zn+2) transport via diffusion (extracellular to periplasm) | Zinc [extracellular space] <=> Zinc [periplasm] | several | - | WP_005466515.1 | -

Subsystem: Transport, Outer Membrane Porin